Histidine biosynthesis in Hyperthermus butylicus DSM 5456

Genome GCF_000015145.1 (Crenarchaeota); 1 of 11 orthologous groups present.

- PrsA, Phosphoribosylpyrophosphate synthetase (COG0462; EC 2.7.6.1): HBUT_RS03435 (WP_228546760.1, 311 aa)
Not found in this genome: HisG (COG0040), HisI2 (COG0140), HisI1 (COG0139), HisA (COG0106), HisF (COG0107), HisH (COG0118), HisB2 (COG0131), HisB1/GmhB (COG0241), HIS2 (COG1387), HisD (COG0141)
